Tetrahydrofolate biosynthesis in Flavobacterium branchiophilum FL-15

Class: Cofactor biosynthesis. Proteins placed by automatic annotation (unreviewed entries).

Sub-pathway: 2-amino-4-hydroxy-6-hydroxymethyl-7,8-dihydropteridine diphosphate from 7,8-dihydroneopterin triphosphate
Step 3 of 4: dihydroneopterin aldolase (EC 4.1.2.25). Genes: folB (FBFL15_0005, G2Z350)
  7,8-dihydroneopterin = 6-hydroxymethyl-7,8-dihydropterin + glycolaldehyde [RHEA:10540]

Sub-pathway: 7,8-dihydrofolate from 2-amino-4-hydroxy-6-hydroxymethyl-7,8-dihydropteridine diphosphate and 4-aminobenzoate
Step 1 of 2: dihydropteroate synthase (EC 2.5.1.15). Genes: folP (FBFL15_1094, G2YZT0)
  (7,8-dihydropterin-6-yl)methyl diphosphate + 4-aminobenzoate = 7,8-dihydropteroate + diphosphate [RHEA:19949]

Sub-pathway: 5,6,7,8-tetrahydrofolate from 7,8-dihydrofolate
Step 1 of 1: dihydrofolate reductase (EC 1.5.1.3). Genes: dfrA (FBFL15_0539, G2Z5E0)
  (6S)-5,6,7,8-tetrahydrofolate + NADP(+) = 7,8-dihydrofolate + NADPH + H(+) [RHEA:15009]

Not placed at a step:
Other members. Genes: FBFL15_0490 (G2Z5A3)
